Chlorophyll biosynthesis in Rhodovulum marinum

Class: Porphyrin-containing compound metabolism. Proteins placed by automatic annotation (unreviewed entries).

Member: magnesium-protoporphyrin IX monomethyl ester (oxidative) cyclase (EC 1.14.13.81). Genes: acsF (EV662_11477, A0A4R2PY68)
  Mg-protoporphyrin IX 13-monomethyl ester + 3 NADPH + 3 O2 + 2 H(+) = 3,8-divinyl protochlorophyllide a + 3 NADP(+) + 5 H2O [RHEA:33235]
Member: 3,8-divinyl protochlorophyllide a 8-vinyl-reductase (NADPH) (EC 1.3.1.75). Genes: EV662_101405 (A0A4R2Q627)
  protochlorophyllide a + NADP(+) = 3,8-divinyl protochlorophyllide a + NADPH + H(+) [RHEA:48884]
